# Fatty acid biosynthesis - Shewanella psychromarinicola
KEGG pathway spsr00061
Organism: Shewanella psychromarinicola (Prokaryotes > Bacteria > other Gammaproteobacteria > Shewanella)
Derived from the reference map by orthology, which does not show that the pathway is active here.
Class: Metabolism > Lipid metabolism

[Fatty acid biosynthesis, elongation (module M00083, complete in this genome)]
(1) Acetyl-[acyl-carrier protein] + Malonyl-[acyl-carrier protein] => Acetoacetyl-[acp]. Acetyl-[acyl-carrier protein] + Malonyl-[acyl-carrier protein] <=> Acetoacetyl-[acp] + CO2 + Acyl-carrier protein (R04355, EC 2.3.1.179, 2.3.1.41). Catalysed by 3-oxoacyl-[acyl-carrier-protein] synthase I: EGC80_02705, EGC80_19410; 3-oxoacyl-[acyl-carrier-protein] synthase II: EGC80_02720, fabF (EGC80_13930).
(2) Acetoacetyl-[acp] <=> (3R)-3-Hydroxybutanoyl-[acyl-carrier protein]. (3R)-3-Hydroxybutanoyl-[acyl-carrier protein] + NADP+ <=> Acetoacetyl-[acp] + NADPH + H+ (R04533, EC 1.1.1.100). Catalysed by 3-oxoacyl-[acyl-carrier protein] reductase: fabG (EGC80_02715), fabG (EGC80_13920), EGC80_19645.
(3) (3R)-3-Hydroxybutanoyl-[acyl-carrier protein] <=> But-2-enoyl-[acyl-carrier protein]. (3R)-3-Hydroxybutanoyl-[acyl-carrier protein] <=> But-2-enoyl-[acyl-carrier protein] + H2O (R04428, EC 4.2.1.59). Catalysed by 3-hydroxyacyl-[acyl-carrier protein] dehydratase / trans-2-decenoyl-[acyl-carrier protein] isomerase: EGC80_12480; 3-hydroxyacyl-[acyl-carrier-protein] dehydratase: fabZ (EGC80_19970).
(4) But-2-enoyl-[acyl-carrier protein] <=> Butyryl-[acp]. Butyryl-[acp] + NAD+ <=> But-2-enoyl-[acyl-carrier protein] + NADH + H+ (R04429, EC 1.3.1.9). Catalysed by enoyl-[acyl-carrier protein] reductase / trans-2-enoyl-CoA reductase (NAD+): EGC80_13025.
(5) Butyryl-[acp] + Malonyl-[acyl-carrier protein] => 3-Oxohexanoyl-[acp]. Butyryl-[acp] + Malonyl-[acyl-carrier protein] <=> 3-Oxohexanoyl-[acp] + CO2 + Acyl-carrier protein (R04952, EC 2.3.1.179, 2.3.1.41). Catalysed by 3-oxoacyl-[acyl-carrier-protein] synthase I: EGC80_02705, EGC80_19410; 3-oxoacyl-[acyl-carrier-protein] synthase II: EGC80_02720, fabF.
(6) 3-Oxohexanoyl-[acp] <=> (3R)-3-Hydroxyhexanoyl-[acyl-carrier protein]. (3R)-3-Hydroxyhexanoyl-[acyl-carrier protein] + NADP+ <=> 3-Oxohexanoyl-[acp] + NADPH + H+ (R04953, EC 1.1.1.100). Catalysed by 3-oxoacyl-[acyl-carrier protein] reductase: fabG, EGC80_19645.
(7) (3R)-3-Hydroxyhexanoyl-[acyl-carrier protein] <=> trans-Hex-2-enoyl-[acp]. (3R)-3-Hydroxyhexanoyl-[acyl-carrier protein] <=> trans-Hex-2-enoyl-[acp] + H2O (R04954, EC 4.2.1.59). Catalysed by 3-hydroxyacyl-[acyl-carrier protein] dehydratase / trans-2-decenoyl-[acyl-carrier protein] isomerase: EGC80_12480; 3-hydroxyacyl-[acyl-carrier-protein] dehydratase: fabZ.
(8) trans-Hex-2-enoyl-[acp] <=> Hexanoyl-[acp]. Hexanoyl-[acp] + NAD+ <=> trans-Hex-2-enoyl-[acp] + NADH + H+ (R04955, EC 1.3.1.9). Catalysed by enoyl-[acyl-carrier protein] reductase / trans-2-enoyl-CoA reductase (NAD+): EGC80_13025.
(9) Hexanoyl-[acp] + Malonyl-[acyl-carrier protein] => 3-Oxooctanoyl-[acp]. Hexanoyl-[acp] + Malonyl-[acyl-carrier protein] <=> 3-Oxooctanoyl-[acp] + CO2 + Acyl-carrier protein (R04957, EC 2.3.1.179, 2.3.1.41). Catalysed by 3-oxoacyl-[acyl-carrier-protein] synthase I: EGC80_02705, EGC80_19410; 3-oxoacyl-[acyl-carrier-protein] synthase II: EGC80_02720, fabF.
(10) 3-Oxooctanoyl-[acp] <=> (3R)-3-Hydroxyoctanoyl-[acyl-carrier protein]. (3R)-3-Hydroxyoctanoyl-[acyl-carrier protein] + NADP+ <=> 3-Oxooctanoyl-[acp] + NADPH + H+ (R04536, EC 1.1.1.100). Catalysed by 3-oxoacyl-[acyl-carrier protein] reductase: fabG, EGC80_19645.
(11) (3R)-3-Hydroxyoctanoyl-[acyl-carrier protein] <=> trans-Oct-2-enoyl-[acp]. (3R)-3-Hydroxyoctanoyl-[acyl-carrier protein] <=> trans-Oct-2-enoyl-[acp] + H2O (R04537, EC 4.2.1.59). Catalysed by 3-hydroxyacyl-[acyl-carrier protein] dehydratase / trans-2-decenoyl-[acyl-carrier protein] isomerase: EGC80_12480; 3-hydroxyacyl-[acyl-carrier-protein] dehydratase: fabZ.
(12) trans-Oct-2-enoyl-[acp] <=> Octanoyl-[acp]. Octanoyl-[acp] + NAD+ <=> trans-Oct-2-enoyl-[acp] + NADH + H+ (R04958, EC 1.3.1.9). Catalysed by enoyl-[acyl-carrier protein] reductase / trans-2-enoyl-CoA reductase (NAD+): EGC80_13025.
(13) Octanoyl-[acp] + Malonyl-[acyl-carrier protein] => 3-Oxodecanoyl-[acp]. Octanoyl-[acp] + Malonyl-[acyl-carrier protein] <=> 3-Oxodecanoyl-[acp] + CO2 + Acyl-carrier protein (R04960, EC 2.3.1.179, 2.3.1.41). Catalysed by 3-oxoacyl-[acyl-carrier-protein] synthase I: EGC80_02705, EGC80_19410; 3-oxoacyl-[acyl-carrier-protein] synthase II: EGC80_02720, fabF.
(14) 3-Oxodecanoyl-[acp] <=> (3R)-3-Hydroxydecanoyl-[acyl-carrier protein]. (3R)-3-Hydroxydecanoyl-[acyl-carrier protein] + NADP+ <=> 3-Oxodecanoyl-[acp] + NADPH (R04534, EC 1.1.1.100). Catalysed by 3-oxoacyl-[acyl-carrier protein] reductase: fabG, EGC80_19645.
(15) (3R)-3-Hydroxydecanoyl-[acyl-carrier protein] <=> trans-Dec-2-enoyl-[acp]. (3R)-3-Hydroxydecanoyl-[acyl-carrier protein] <=> trans-Dec-2-enoyl-[acp] + H2O (R04535, EC 4.2.1.59). Catalysed by 3-hydroxyacyl-[acyl-carrier protein] dehydratase / trans-2-decenoyl-[acyl-carrier protein] isomerase: EGC80_12480; 3-hydroxyacyl-[acyl-carrier-protein] dehydratase: fabZ.
(16) trans-Dec-2-enoyl-[acp] <=> Decanoyl-[acp]. Decanoyl-[acp] + NAD+ <=> trans-Dec-2-enoyl-[acp] + NADH + H+ (R04961, EC 1.3.1.9). Catalysed by enoyl-[acyl-carrier protein] reductase / trans-2-enoyl-CoA reductase (NAD+): EGC80_13025.
(17) Decanoyl-[acp] + Malonyl-[acyl-carrier protein] => 3-Oxododecanoyl-[acp]. Decanoyl-[acp] + Malonyl-[acyl-carrier protein] <=> 3-Oxododecanoyl-[acp] + CO2 + Acyl-carrier protein (R04963, EC 2.3.1.179, 2.3.1.41). Catalysed by 3-oxoacyl-[acyl-carrier-protein] synthase I: EGC80_02705, EGC80_19410; 3-oxoacyl-[acyl-carrier-protein] synthase II: EGC80_02720, fabF.
(18) 3-Oxododecanoyl-[acp] <=> (3R)-3-Hydroxydodecanoyl-[acyl-carrier protein]. (3R)-3-Hydroxydodecanoyl-[acyl-carrier protein] + NADP+ <=> 3-Oxododecanoyl-[acp] + NADPH + H+ (R04964, EC 1.1.1.100). Catalysed by 3-oxoacyl-[acyl-carrier protein] reductase: fabG, EGC80_19645.
(19) (3R)-3-Hydroxydodecanoyl-[acyl-carrier protein] <=> trans-Dodec-2-enoyl-[acp]. (3R)-3-Hydroxydodecanoyl-[acyl-carrier protein] <=> trans-Dodec-2-enoyl-[acp] + H2O (R04965, EC 4.2.1.59). Catalysed by 3-hydroxyacyl-[acyl-carrier protein] dehydratase / trans-2-decenoyl-[acyl-carrier protein] isomerase: EGC80_12480; 3-hydroxyacyl-[acyl-carrier-protein] dehydratase: fabZ.
(20) trans-Dodec-2-enoyl-[acp] <=> Dodecanoyl-[acyl-carrier protein]. Dodecanoyl-[acyl-carrier protein] + NAD+ <=> trans-Dodec-2-enoyl-[acp] + NADH + H+ (R04724, EC 1.3.1.9). Catalysed by enoyl-[acyl-carrier protein] reductase / trans-2-enoyl-CoA reductase (NAD+): EGC80_13025.
(21) Dodecanoyl-[acyl-carrier protein] + Malonyl-[acyl-carrier protein] => 3-Oxotetradecanoyl-[acp]. Dodecanoyl-[acyl-carrier protein] + Malonyl-[acyl-carrier protein] <=> 3-Oxotetradecanoyl-[acp] + CO2 + Acyl-carrier protein (R04726, EC 2.3.1.179, 2.3.1.41). Catalysed by 3-oxoacyl-[acyl-carrier-protein] synthase I: EGC80_02705, EGC80_19410; 3-oxoacyl-[acyl-carrier-protein] synthase II: EGC80_02720, fabF.
(22) 3-Oxotetradecanoyl-[acp] <=> (3R)-3-Hydroxytetradecanoyl-[acyl-carrier protein]. (3R)-3-Hydroxytetradecanoyl-[acyl-carrier protein] + NADP+ <=> 3-Oxotetradecanoyl-[acp] + NADPH + H+ (R04566, EC 1.1.1.100). Catalysed by 3-oxoacyl-[acyl-carrier protein] reductase: fabG, EGC80_19645.
(23) (3R)-3-Hydroxytetradecanoyl-[acyl-carrier protein] <=> trans-Tetradec-2-enoyl-[acp]. (3R)-3-Hydroxytetradecanoyl-[acyl-carrier protein] <=> trans-Tetradec-2-enoyl-[acp] + H2O (R04568, EC 4.2.1.59). Catalysed by 3-hydroxyacyl-[acyl-carrier protein] dehydratase / trans-2-decenoyl-[acyl-carrier protein] isomerase: EGC80_12480; 3-hydroxyacyl-[acyl-carrier-protein] dehydratase: fabZ.
(24) trans-Tetradec-2-enoyl-[acp] <=> Tetradecanoyl-[acp]. Tetradecanoyl-[acp] + NAD+ <=> trans-Tetradec-2-enoyl-[acp] + NADH + H+ (R04966, EC 1.3.1.9). Catalysed by enoyl-[acyl-carrier protein] reductase / trans-2-enoyl-CoA reductase (NAD+): EGC80_13025.
(25) Tetradecanoyl-[acp] + Malonyl-[acyl-carrier protein] => 3-Oxohexadecanoyl-[acp]. Tetradecanoyl-[acp] + Malonyl-[acyl-carrier protein] <=> 3-Oxohexadecanoyl-[acp] + CO2 + Acyl-carrier protein (R04968, EC 2.3.1.179, 2.3.1.41). Catalysed by 3-oxoacyl-[acyl-carrier-protein] synthase I: EGC80_02705, EGC80_19410; 3-oxoacyl-[acyl-carrier-protein] synthase II: EGC80_02720, fabF.
(26) 3-Oxohexadecanoyl-[acp] <=> (3R)-3-Hydroxypalmitoyl-[acyl-carrier protein]. (3R)-3-Hydroxypalmitoyl-[acyl-carrier protein] + NADP+ <=> 3-Oxohexadecanoyl-[acp] + NADPH + H+ (R04543, EC 1.1.1.100). Catalysed by 3-oxoacyl-[acyl-carrier protein] reductase: fabG, EGC80_19645.
(27) (3R)-3-Hydroxypalmitoyl-[acyl-carrier protein] <=> trans-Hexadec-2-enoyl-[acp]. (3R)-3-Hydroxypalmitoyl-[acyl-carrier protein] <=> trans-Hexadec-2-enoyl-[acp] + H2O (R04544, EC 4.2.1.59). Catalysed by 3-hydroxyacyl-[acyl-carrier protein] dehydratase / trans-2-decenoyl-[acyl-carrier protein] isomerase: EGC80_12480; 3-hydroxyacyl-[acyl-carrier-protein] dehydratase: fabZ.
(28) trans-Hexadec-2-enoyl-[acp] <=> Hexadecanoyl-[acp]. Hexadecanoyl-[acp] + NAD+ <=> trans-Hexadec-2-enoyl-[acp] + NADH + H+ (R04969, EC 1.3.1.9). Catalysed by enoyl-[acyl-carrier protein] reductase / trans-2-enoyl-CoA reductase (NAD+): EGC80_13025.

[Fatty acid biosynthesis, initiation (module M00082, partly present)]
(1) Acetyl-CoA <=> Malonyl-CoA. Reaction R00742. No gene is listed for this step.
(2) Malonyl-CoA => Malonyl-[acyl-carrier protein]. Malonyl-CoA + Acyl-carrier protein <=> CoA + Malonyl-[acyl-carrier protein] (R01626, EC 2.3.1.39). Catalysed by [acyl-carrier-protein] S-malonyltransferase: fabD (EGC80_13915).
(3) From the substrate of step 1: Acetyl-CoA => Acetyl-[acyl-carrier protein]. Reaction R01624. No gene is listed for this step.
(4) Acetyl-[acyl-carrier protein] + Malonyl-[acyl-carrier protein] => Acetoacetyl-[acp]. Reaction R04355 (EGC80_02705, EGC80_19410, EGC80_02720, fabF), as in step 1 of module M00083.
- Alternative to steps 3-4: Acetyl-CoA + Malonyl-[acyl-carrier protein] => Acetoacetyl-[acp]. Acetyl-CoA + Malonyl-[acyl-carrier protein] <=> Acetoacetyl-[acp] + CoA + CO2 (R10707, EC 2.3.1.180). Catalysed by 3-oxoacyl-[acyl-carrier-protein] synthase III: EGC80_13910, EGC80_18820.

[Further reactions]
- Hexadecanoic acid => Palmitoyl-CoA. ATP + Hexadecanoic acid + CoA <=> AMP + Palmitoyl-CoA + Diphosphate (R01280, EC 6.2.1.3). Catalysed by long-chain-fatty-acid---CoA ligase: EGC80_02610, EGC80_04560, EGC80_09385, EGC80_15775, EGC80_16590, fadD (EGC80_18100).
- Acyl-[acyl-carrier protein] + Malonyl-[acyl-carrier protein] => 3-Oxoacyl-[acyl-carrier protein]. Acyl-[acyl-carrier protein] + Malonyl-[acyl-carrier protein] <=> 3-Oxoacyl-[acyl-carrier protein] + CO2 + Acyl-carrier protein (R02768, EC 2.3.1.179, 2.3.1.41). Catalysed by 3-oxoacyl-[acyl-carrier-protein] synthase I: EGC80_02705, EGC80_19410; 3-oxoacyl-[acyl-carrier-protein] synthase II: EGC80_02720, fabF.
- 3-Oxoacyl-[acyl-carrier protein] <=> (3R)-3-Hydroxyacyl-[acyl-carrier protein]. (3R)-3-Hydroxyacyl-[acyl-carrier protein] + NADP+ <=> 3-Oxoacyl-[acyl-carrier protein] + NADPH + H+ (R02767, EC 1.1.1.100). Catalysed by 3-oxoacyl-[acyl-carrier protein] reductase: fabG, EGC80_19645.
- (3R)-3-Hydroxyacyl-[acyl-carrier protein] <=> trans-2,3-Dehydroacyl-[acyl-carrier protein]. (3R)-3-Hydroxyacyl-[acyl-carrier protein] <=> trans-2,3-Dehydroacyl-[acyl-carrier protein] + H2O (R10208, EC 4.2.1.59). Catalysed by 3-hydroxyacyl-[acyl-carrier protein] dehydratase / trans-2-decenoyl-[acyl-carrier protein] isomerase: EGC80_12480; 3-hydroxyacyl-[acyl-carrier-protein] dehydratase: fabZ.
- trans-2,3-Dehydroacyl-[acyl-carrier protein] <=> Acyl-[acyl-carrier protein]. Acyl-[acyl-carrier protein] + NAD+ <=> trans-2,3-Dehydroacyl-[acyl-carrier protein] + NADH + H+ (R01403, EC 1.3.1.9). Catalysed by enoyl-[acyl-carrier protein] reductase / trans-2-enoyl-CoA reductase (NAD+): EGC80_13025.
- Hexadecanoyl-[acp] + Malonyl-[acyl-carrier protein] => 3-Oxostearoyl-[acp]. Hexadecanoyl-[acp] + Malonyl-[acyl-carrier protein] <=> 3-Oxostearoyl-[acp] + Acyl-carrier protein + CO2 (R07762, EC 2.3.1.179, 2.3.1.41). Catalysed by 3-oxoacyl-[acyl-carrier-protein] synthase I: EGC80_02705, EGC80_19410; 3-oxoacyl-[acyl-carrier-protein] synthase II: EGC80_02720, fabF.
- 3-Oxostearoyl-[acp] <=> (3R)-3-Hydroxyoctadecanoyl-[acyl-carrier protein]. 3-Oxostearoyl-[acp] + NADPH + H+ <=> (3R)-3-Hydroxyoctadecanoyl-[acyl-carrier protein] + NADP+ (R07763, EC 1.1.1.100). Catalysed by 3-oxoacyl-[acyl-carrier protein] reductase: fabG, EGC80_19645.
- (3R)-3-Hydroxyoctadecanoyl-[acyl-carrier protein] <=> (2E)-Octadecenoyl-[acp]. (3R)-3-Hydroxyoctadecanoyl-[acyl-carrier protein] <=> (2E)-Octadecenoyl-[acp] + H2O (R07764, EC 2.3.1.-, 4.2.1.-). Catalysed by 3-hydroxyacyl-[acyl-carrier-protein] dehydratase: fabZ.
- trans-Dec-2-enoyl-[acp] <=> cis-Dec-3-enoyl-[acp] (R07639, EC 5.3.3.14). Catalysed by 3-hydroxyacyl-[acyl-carrier protein] dehydratase / trans-2-decenoyl-[acyl-carrier protein] isomerase: EGC80_12480.
- Long-chain fatty acid => Long-chain acyl-CoA. ATP + Long-chain fatty acid + CoA <=> AMP + Diphosphate + Long-chain acyl-CoA (R00390, EC 6.2.1.3). Catalysed by long-chain-fatty-acid---CoA ligase: EGC80_02610, EGC80_04560, EGC80_09385, EGC80_15775, EGC80_16590, fadD.

[Other genes on the map]
- EGC80_02645: acyl carrier protein [K02078]
- EGC80_02650: acyl carrier protein [K02078]
- EGC80_13925: acyl carrier protein [K02078]

[Modules complete in this genome]
- beta-Oxidation, acyl-CoA synthesis (M00086)
- Fatty acid biosynthesis, elongation (M00083)
